Molybdopterin biosynthesis in Mycobacterium szulgai

Class: Cofactor biosynthesis. Proteins placed by automatic annotation (unreviewed entries).

Member: molybdopterin molybdotransferase (EC 2.10.1.1). Genes: AWC27_05265 (A0A1X2E7E3), AWC27_22020 (A0A1X2F3F1)
  adenylyl-molybdopterin + molybdate = Mo-molybdopterin + AMP + H(+) [RHEA:35047]
Member: GTP 3',8-cyclase (EC 4.1.99.22). Genes: moaA (AWC27_18475, A0A1X2FFF2)
  GTP + AH2 + S-adenosyl-L-methionine = (8S)-3',8-cyclo-7,8-dihydroguanosine 5'-triphosphate + 5'-deoxyadenosine + L-methionine + A + H(+) [RHEA:49576]
Member: cyclic pyranopterin monophosphate synthase (EC 4.6.1.17). Genes: moaC (AWC27_18500, A0A1X2FFD7)
  (8S)-3',8-cyclo-7,8-dihydroguanosine 5'-triphosphate = cyclic pyranopterin phosphate + diphosphate [RHEA:49580]
Other members. Genes: AWC27_18480 (A0A1X2FGR1)
